Pathway: Exopolysaccharide biosynthesis - Bacillus mobilis
KEGG pathway bmob00543
Organism: Bacillus mobilis (Prokaryotes > Bacteria > Bacilli > Bacillus)
Derived from the reference map by orthology, which does not show that the pathway is active here.
Class: Metabolism > Glycan biosynthesis and metabolism

[Genes]
* MLA2C4_26905: undecaprenyl/decaprenyl-phosphate alpha-N-acetylglucosaminyl 1-phosphate transferase [K02851; EC 2.7.8.33, 2.7.8.35]
* MLA2C4_04810: MBOAT family protein [K19294]
* MLA2C4_04815: MBOAT family protein [K19294]
* MLA2C4_20735: MBOAT family protein [K19294]
* cysE (MLA2C4_00560): serine O-acetyltransferase [K00640; EC 2.3.1.30]
